Glycine biosynthesis in Flavobacterium fryxellicola

Class: Amino-acid biosynthesis. Proteins placed by automatic annotation (unreviewed entries).

Sub-pathway: glycine from L-serine
Step 1 of 1: glycine hydroxymethyltransferase (EC 2.1.2.1). Genes: glyA (FBFR_02975, A0A167YRD9)
  (6R)-5,10-methylene-5,6,7,8-tetrahydrofolate + glycine + H2O = (6S)-5,6,7,8-tetrahydrofolate + L-serine [RHEA:15481]
